A KEGG organism pathway
Organism: Capsella rubella (pink shepherd's-purse) (Eukaryotes > Plants > Eudicots > Mustard family)
The steps and any description are KEGG's general ones. This genome's genes are matched to them by orthology.

Reactions:
* Apigenin => Luteolin. Apigenin + [Reduced NADPH---hemoprotein reductase] + Oxygen <=> Luteolin + [Oxidized NADPH---hemoprotein reductase] + H2O (R06537, EC 1.14.14.82). Catalysed by flavonoid 3'-monooxygenase: 17881114.
* Kaempferol => Quercetin. Kaempferol + [Reduced NADPH---hemoprotein reductase] + Oxygen <=> Quercetin + [Oxidized NADPH---hemoprotein reductase] + H2O (R06538, EC 1.14.14.82). Catalysed by flavonoid 3'-monooxygenase: 17881114.
* Quercetin => Isoquercitrin. UDP-glucose + Quercetin <=> UDP + Isoquercitrin (R02158, EC 2.4.1.91). Catalysed by flavonol 3-O-glucosyltransferase: 17881145.
* Kaempferol => Kaempferol 3-O-glucoside. Kaempferol + UDP-glucose <=> Kaempferol 3-O-glucoside + UDP (R06611, EC 2.4.1.91). Catalysed by flavonol 3-O-glucosyltransferase: 17881145.

This pathway is Flavone and flavonol biosynthesis - Capsella rubella (pink shepherd's-purse).
KEGG pathway crb00944
Class: Metabolism > Biosynthesis of other secondary metabolites
